Phosphatidylglycerol biosynthesis in Thalassococcus halodurans

Class: Phospholipid metabolism. Proteins placed by automatic annotation (unreviewed entries).

Sub-pathway: phosphatidylglycerol from CDP-diacylglycerol
Step 2 of 2: phosphatidylglycerophosphatase (EC 3.1.3.27). Genes: SAMN04488045_1945 (A0A1H5XMA2)
  a 1,2-diacyl-sn-glycero-3-phospho-(1'-sn-glycero-3'-phosphate) + H2O = a 1,2-diacyl-sn-glycero-3-phospho-(1'-sn-glycerol) + phosphate [RHEA:33751]
